eumelanin biosynthesis

Organism: Prunus avium
Source: SweetcherryCyc enzyme list, placed on PMN pathways by enzyme name (computationally predicted pathway/genome database)

Identifier: PWY-6498
Synonyms: melanochrome biosynthesis; melanogenesis
Pathway class: Other Biosynthesis
Evidence in the reference record: computational

Summary (from the reference record of this pathway):
Summary from MetaCyc:

Eumelanin is a common type of melanin pigment, which is found in hair and skin. There are two types of eumelanin, black and brown, which differ by their pattern of polymer bonds. A small amount of black eumelanin in the absence of other pigments causes grey hair, while a small amount of brown eumelanin in the absence of other pigments causes yellow (blond) color hair.

Spectroscopic studies of the biosynthesis of eumelanin showed that it takes place in three chromophoric phases. The first phase corresponds to the formation of the red pigment L-dopachrome (λmax 475 nm) (see L-dopa and L-dopachrome biosynthesis). The second phase corresponds to a purple intermediate, which was designated melanochrome, with a broad absorption maximum at 540 nm, and the third phase is characterized by a general absorption due to eumelanin.

The oxidation of L-dopachrome to melanochrome occurs spontaneously in vitro but has been shown to be under enzymatic control in vivo. L-dopachrome is converted into two compounds - a spontaneous decarboxylation to 5,6-dihydroxyindole, and an enzymatic tautomerization to 5,6-dihydroxyindole-2-carboxylate [PMID 4031539]. Both of these products are then oxidized to quinones, which are polymerized to form melanochrome and eventually eumelanin.

In vertebrates, the pathway involves the activities of three related proteins, all members of the tyrosinase gene family: tyrosinase (HS01248), tyrosinase-related protein 1 (G-11989) and tyrosinase-related protein 2 (G-11991).

The enzymatic activities of tyrosinase and tyrosinase-related protein 2 (L-dopachrome tautomerase) are well established. Tyrosinase is the initial, rate-limiting enzyme of melanogenesis, catalyzing the first two steps from L-tyrosine via L-dopa to dopaquinone, which goes through a series of spontaneous reactions yielding L-dopachrome (see L-dopa and L-dopachrome biosynthesis). Subsequently, the G-11991-encoded L-dopachrome tautomerase converts L-dopachrome into 5,6-dihydroxyindole-2-carboxylate (DHICA).

The role of the third family member, G-11989, is less clear. Despite its structural similarity to Tyr and Dct, the enzymatic function of Tyrp1 is controversial and might be species-specific [PMID 11775055]. A MONOMER-15620 (DHICA oxidase) activity has been demonstrated for the murine G-11989 protein [PMID 8027058, 7813420, 7855068], but in humans HS01248 and not TYRP1 performs this function [PMID 9758418, 11171088]. As Tyr and Tyrp1 are part of the ‘melanogenic complex’ and are known to form heterodimers, it is possible that the main function of human Tyrp1 is to stabilize tyrosinase [PMID 7787879, 9822646, 18042623].

The two products of L-dopachrome oxidation, indole-5,6-quinone and indole-5,6-quinone-2-carboxylate, polymerize to form a mixture of different dimers and trimers, known under the name melanochrome. The polymerization can be induced by the presence of certain metal ions such as Ni2+ or Zn2+, but could also be catalyzed enzymatically by tyrosinase or by peroxidases. Different routes were shown to result in the formation of different compounds. For example, studies using 5,6-dihydroxyindole as substrate found that the predominant product was the 2-2'-linked dimer 2-(5,6-dihydroxy-1H-indol-2-yl)-1H-indole-5,6-diol when metal ions were added, but the 2-4'-linked dimer 2-(5,6-dihydroxy-1H-indol-4-yl)-1H-indole-5,6-diol when tyrosinase was added. When peroxidase was added to the reaction, the 2-4'-linked dimer was still formed, but a third product, the 2-7'-linked dimer 2-(5,6-dihydroxy-1H-indol-7-yl)-1H-indole-5,6-diol was also present. Similarly, when indole-5,6-quinone-2-carboxylate was used as substrate, the predominant product was the 4-4'-linked dimer 4-(2-carboxylato-5,6-dihydroxy-1H-indol-4-yl)-5,6-dihydroxy-1H-indole-2-carboxylate when metal ions were added, but the 4-7'-linked dimer 7-(2-carboxylato-5,6-dihydroxy-1H-indol-4-yl)-5,6-dihydroxy-1H-indole-2-carboxylate when tyrosinase was added.

Defects in TYR result in various forms of albinism. Mutations in TYRP1 in mice result in brown fur, but mutations in the human gene result in a form of oculocutaneous albinism (OCA3).

Steps:
1. L-dopachrome => 5,6-dihydroxyindole-2-carboxylate (EC 5.3.3.12; DOPACHROME-DELTA-ISOMERASE-RXN)
   enzyme: L-dopachrome tautomerase, encoded by PAV_SC0001341.1_G340.1.MK, PAV_SC0000624.1_G1380.1.MK
2. 5,6-dihydroxyindole-2-carboxylate + dioxygen + a reduced two electron carrier => indole-5,6-quinone-2-carboxylate + 2 H2O + an oxidized electron carrier (RXN-11406)
   no enzyme is linked to this step in the database
3. H+ + L-dopachrome => 5,6-dihydroxyindole + CO2 (RXN-11403; spontaneous)
4. 5,6-dihydroxyindole + dioxygen + a reduced two electron carrier => indole-5,6-quinone + 2 H2O + an oxidized electron carrier (RXN-11404)
   no enzyme is linked to this step in the database
5. indole-5,6-quinone + indole-5,6-quinone-2-carboxylate + 5,6-dihydroxyindole-2-carboxylate + 5,6-dihydroxyindole => melanochrome (RXN-11408)
   no enzyme is linked to this step in the database
   follows step 2
6. n melanochrome => eumelanin (RXN-11444)
   no enzyme is linked to this step in the database

Genes (2): PAV_SC0001341.1_G340.1.MK, PAV_SC0000624.1_G1380.1.MK
